# Taurine and hypotaurine metabolism - Pseudoduganella chitinolytica
KEGG pathway tct00430
Organism: Pseudoduganella chitinolytica (Prokaryotes > Bacteria > Betaproteobacteria > Pseudoduganella)
Projected from a reference pathway through KEGG orthologs, so not all of it need apply to this organism.
Class: Metabolism > Metabolism of other amino acids

## Reactions
  L-Glutamate => 2-Oxoglutarate. L-Glutamate + NAD+ + H2O <=> 2-Oxoglutarate + Ammonia + NADH + H+ (R00243, EC 1.4.1.2). Catalysed by glutamate dehydrogenase: PX653_19865.
  Taurine => 5-L-Glutamyl-taurine. (5-L-Glutamyl)-peptide + Taurine <=> Peptide + 5-L-Glutamyl-taurine (R01687, EC 2.3.2.2). Catalysed by gamma-glutamyltranspeptidase / glutathione hydrolase: ggt (PX653_13420), ggt (PX653_15945).
  L-Alanine <=> Pyruvate. L-Alanine + NAD+ + H2O <=> Pyruvate + Ammonia + NADH + H+ (R00396, EC 1.4.1.1). Catalysed by alanine dehydrogenase: ald (PX653_15380).
